Pathway: Methane metabolism - Conexivisphaera calida
KEGG pathway ccai00680
Organism: Conexivisphaera calida (Prokaryotes > Archaea > Nitrososphaerota > Conexivisphaera)
Derived from the reference map by orthology, which does not show that the pathway is active here.
Class: Metabolism > Energy metabolism

Methane is metabolized principally by methanotrophs and methanogens in the global carbon cycle. Methanotrophs consume methane as the only source of carbon, while methanogens produce methane as a metabolic byproduct. Methylotrophs, which are microorganisms that can obtain energy for growth by oxidizing one-carbon compounds, such as methanol and methane, are situated between methanotrophs and methanogens. Methanogens can obtain energy for growth by converting a limited number of substrates to methane under anaerobic conditions. Three types of methanogenic pathways are known: CO2 to methane, methanol to methane, and acetate to methane. Methanogens use 2-mercaptoethanesulfonate (CoM; coenzyme M) as the terminal methyl carrier in methanogenesis and have four enzymes for CoM biosynthesis. Coenzyme B-Coenzyme M heterodisulfide reductase (Hdr), requiring for the final reaction steps of methanogenic pathway, is divided into two types: cytoplasmic HdrABC in most methanogens and membrane-bound HdrED in Methanosarcina species. In methanotrophs and methyltrophs methane is oxidized to form formaldehyde, which is at the diverging point for further oxidation to CO2 for energy source and assimilation for biosynthesis. There are three pathways that convert formaldehyde to C2 or C3 compounds: serine pathway, ribulose monophosphate pathway, and xylulose monophosphate pathway. The first two pathways are found in prokaryotes and the third is found in yeast. As a special case of methylotrophs, various amines can be used as carbon sources in trimethylamine metabolism.

F420 biosynthesis, archaea (module M00378, partly present):
1. 5-Amino-6-(1-D-ribitylamino)uracil => 5-Amino-5-(4-hydroxybenzyl)-6-(D-ribitylimino)-5,6-dihydrouracil. 5-Amino-6-(1-D-ribitylamino)uracil + L-Tyrosine + S-Adenosyl-L-methionine <=> 5-Amino-5-(4-hydroxybenzyl)-6-(D-ribitylimino)-5,6-dihydrouracil + Iminoglycine + L-Methionine + 5'-Deoxyadenosine (R12161, EC 2.5.1.147). Catalysed by 5-amino-6-(D-ribitylamino)uracil---L-tyrosine 4-hydroxyphenyl transferase: NAS2_0578.
2. 5-Amino-5-(4-hydroxybenzyl)-6-(D-ribitylimino)-5,6-dihydrouracil => 7,8-Didemethyl-8-hydroxy-5-deazariboflavin. 5-Amino-5-(4-hydroxybenzyl)-6-(D-ribitylimino)-5,6-dihydrouracil + S-Adenosyl-L-methionine <=> 7,8-Didemethyl-8-hydroxy-5-deazariboflavin + Ammonia + L-Methionine + 5'-Deoxyadenosine (R12162, EC 4.3.1.32). Catalysed by 7,8-didemethyl-8-hydroxy-5-deazariboflavin synthase: NAS2_0577.
3. New starting compound: (2S)-2-Phospholactate => (2S)-Lactyl-2-diphospho-5'-guanosine. Reaction R09397. No gene is listed for this step.
4. (2S)-Lactyl-2-diphospho-5'-guanosine + 7,8-Didemethyl-8-hydroxy-5-deazariboflavin => Coenzyme F420-0. 7,8-Didemethyl-8-hydroxy-5-deazariboflavin + (2S)-Lactyl-2-diphospho-5'-guanosine <=> Coenzyme F420-0 + GMP (R09398, EC 2.7.8.28). Catalysed by LPPG:FO 2-phospho-L-lactate transferase: NAS2_0477.
5. Coenzyme F420-0 => Coenzyme F420-1. Coenzyme F420-0 + GTP + L-Glutamate <=> Coenzyme F420-1 + GDP + Orthophosphate (R09399, EC 6.3.2.31). Catalysed by coenzyme F420-0:L-glutamate ligase / coenzyme F420-1:gamma-L-glutamate ligase: NAS2_0476.
6. Coenzyme F420-1 => Coenzyme F420. Coenzyme F420-1 + GTP + L-Glutamate <=> Coenzyme F420 + GDP + Orthophosphate (R09400, EC 6.3.2.34). Catalysed by coenzyme F420-0:L-glutamate ligase / coenzyme F420-1:gamma-L-glutamate ligase: NAS2_0476.

Serine biosynthesis, glycerate-3P => serine (module M00020, partly present):
1. 3-Phospho-D-glycerate => 3-Phosphonooxypyruvate. 3-Phospho-D-glycerate + NAD+ <=> 3-Phosphonooxypyruvate + NADH + H+ (R01513, EC 1.1.1.95). Catalysed by D-3-phosphoglycerate dehydrogenase / 2-oxoglutarate reductase: NAS2_0285.
2. 3-Phosphonooxypyruvate => O-Phospho-L-serine. Reaction R04173. No gene is listed for this step.
3. O-Phospho-L-serine => L-Serine. O-Phospho-L-serine + H2O <=> L-Serine + Orthophosphate (R00582, EC 3.1.3.3). Catalysed by phosphoserine phosphatase: NAS2_1248.

Further reactions:
  L-Serine => Hydroxypyruvate. L-Serine + Glyoxylate <=> Hydroxypyruvate + Glycine (R00588, EC 2.6.1.45). Catalysed by alanine-glyoxylate transaminase / serine-glyoxylate transaminase / serine-pyruvate transaminase: NAS2_0738.
  D-Glycerate => 2-Phospho-D-glycerate. D-Glycerate + ATP <=> 2-Phospho-D-glycerate + ADP (R08572, EC 2.7.1.165). Catalysed by glycerate 2-kinase: NAS2_0750.
  2-Phospho-D-glycerate <=> Phosphoenolpyruvate. 2-Phospho-D-glycerate <=> Phosphoenolpyruvate + H2O (R00658, EC 4.2.1.11). Catalysed by enolase 1/2/3: NAS2_0351.
  Oxaloacetate => (S)-Malate. (S)-Malate + NAD+ <=> Oxaloacetate + NADH + H+ (R00342, EC 1.1.1.37). Catalysed by malate dehydrogenase: NAS2_0515.
  5,10-Methylenetetrahydromethanopterin => 5-Methyl-5,6,7,8-tetrahydromethanopterin. 5,10-Methylenetetrahydromethanopterin + Reduced coenzyme F420 <=> 5-Methyl-5,6,7,8-tetrahydromethanopterin + Coenzyme F420 (R04464, EC 1.5.98.2). Catalysed by 5,10-methylenetetrahydromethanopterin reductase: NAS2_0789.
  5-Methyl-5,6,7,8-tetrahydromethanopterin + Coenzyme M <=> 2-(Methylthio)ethanesulfonate. 5-Methyl-5,6,7,8-tetrahydromethanopterin + Coenzyme M + 2 Sodium cation(side 1) <=> 5,6,7,8-Tetrahydromethanopterin + 2-(Methylthio)ethanesulfonate + 2 Sodium cation(side 2) (R04347, EC 7.2.1.4). Catalysed by tetrahydromethanopterin S-methyltransferase subunit A: NAS2_0151.
  Acetate <=> Acetyl-CoA. ATP + Acetate + CoA <=> AMP + Diphosphate + Acetyl-CoA (R00235, EC 6.2.1.1). Catalysed by acetyl-CoA synthetase: NAS2_1329.
  (2R)-3-Sulfolactate => 3-Sulfopyruvate. (2R)-3-Sulfolactate + NAD+ <=> 3-Sulfopyruvate + NADH + H+ (R07136, EC 1.1.1.37). Catalysed by malate dehydrogenase: NAS2_0515.
  Methylamine => 2-(Methylthio)ethanesulfonate. Methylamine + Coenzyme M <=> Ammonia + 2-(Methylthio)ethanesulfonate (R09998, EC 2.1.1.247, 2.1.1.248). Catalysed by monomethylamine corrinoid protein: NAS2_0757.
  Glycerone phosphate <=> D-Fructose 1,6-bisphosphate. D-Fructose 1,6-bisphosphate <=> Glycerone phosphate + D-Glyceraldehyde 3-phosphate (R01068, EC 4.1.2.13). Catalysed by fructose 1,6-bisphosphate aldolase/phosphatase: NAS2_1300; fructose-bisphosphate aldolase / 2-amino-3,7-dideoxy-D-threo-hept-6-ulosonate synthase: NAS2_0559.
  D-Fructose 1,6-bisphosphate => D-Fructose 6-phosphate. D-Fructose 1,6-bisphosphate + H2O <=> D-Fructose 6-phosphate + Orthophosphate (R00762, EC 3.1.3.11). Catalysed by fructose 1,6-bisphosphate aldolase/phosphatase: NAS2_1300.
  D-Ribulose 5-phosphate + Formaldehyde <=> D-arabino-Hex-3-ulose 6-phosphate (R05338, EC 4.1.2.43). Catalysed by bifunctional enzyme Fae/Hps: NAS2_0542.
  D-arabino-Hex-3-ulose 6-phosphate <=> D-Fructose 6-phosphate (R05339, EC 5.3.1.27). Catalysed by 6-phospho-3-hexuloisomerase: NAS2_0505.
  2-Phospho-D-glycerate <=> 3-Phospho-D-glycerate (R01518, EC 5.4.2.12). Catalysed by 2,3-bisphosphoglycerate-independent phosphoglycerate mutase: NAS2_0489.
  Enolpyruvoyl-2-diphospho-5'-guanosine + 7,8-Didemethyl-8-hydroxy-5-deazariboflavin => Dehydro coenzyme F420-0. Enolpyruvoyl-2-diphospho-5'-guanosine + 7,8-Didemethyl-8-hydroxy-5-deazariboflavin <=> GMP + Dehydro coenzyme F420-0 (R12648, EC 2.7.8.28). Catalysed by LPPG:FO 2-phospho-L-lactate transferase: NAS2_0477.
  Formate => CO2. Formate + NAD+ <=> H+ + CO2 + NADH (R00519, EC 1.17.1.9). Catalysed by formate dehydrogenase major subunit: NAS2_0760; formate dehydrogenase iron-sulfur subunit: NAS2_0761.
  Links Coenzyme M + 5-Methyl-H4SPT and 2-(Methylthio)ethanesulfonate + Tetrahydrosarcinapterin. 5-Methyl-H4SPT + Coenzyme M + 2 Sodium cation(side 1) <=> Tetrahydrosarcinapterin + 2-(Methylthio)ethanesulfonate + 2 Sodium cation(side 2) (R12291, EC 7.2.1.4). Catalysed by tetrahydromethanopterin S-methyltransferase subunit A: NAS2_0151.
  Acetyl-CoA => Pyruvate. 2 Reduced ferredoxin + Acetyl-CoA + CO2 + 2 H+ <=> 2 Oxidized ferredoxin + Pyruvate + CoA (R01196, EC 1.2.7.1). Catalysed by pyruvate ferredoxin oxidoreductase alpha subunit: NAS2_1234; pyruvate ferredoxin oxidoreductase beta subunit: NAS2_1235; pyruvate ferredoxin oxidoreductase delta subunit: NAS2_1233; pyruvate ferredoxin oxidoreductase gamma subunit: NAS2_1232.
  5,6,7,8-Tetrahydromethanopterin + Formaldehyde => 5,10-Methylenetetrahydromethanopterin. 5,6,7,8-Tetrahydromethanopterin + Formaldehyde <=> 5,10-Methylenetetrahydromethanopterin + H2O (R08058, EC 4.2.1.147). Catalysed by bifunctional enzyme Fae/Hps: NAS2_0542.

Compounds on the reference map, across all species:
CO2; Pyruvate; Acetyl-CoA; Acetate; Oxaloacetate; Glycine; Glyoxylate; Formate; L-Serine; Formaldehyde; Phosphoenolpyruvate; L-Tyrosine; D-Fructose 6-phosphate; Tetrahydrofolate; Glycerone phosphate; D-Glyceraldehyde 3-phosphate; Methanol; 5,10-Methylenetetrahydrofolate; (S)-Malate; Hydroxypyruvate; Glycerone; 3-Phospho-D-glycerate; D-Ribulose 5-phosphate; Methylamine; Acetyl phosphate; D-Xylulose 5-phosphate; CO; D-Glycerate; 2-Oxoadipate; D-Fructose 1,6-bisphosphate; Tyramine; Dimethylamine; Trimethylamine; Sulfoacetaldehyde; 2-Phospho-D-glycerate; Methanofuran; Coenzyme F420; Formylmethanofuran; O-Phospho-L-serine; S-Formylglutathione; N-Methyl-L-glutamate; Reduced coenzyme F420; Trimethylamine N-oxide; 5,6,7,8-Tetrahydromethanopterin; 5-Formyl-5,6,7,8-tetrahydromethanopterin; Methane; 3-Phosphonooxypyruvate; Coenzyme M; 2-(Methylthio)ethanesulfonate; 5,10-Methenyltetrahydromethanopterin; L-Malyl-CoA; 5,10-Methylenetetrahydromethanopterin; 5-Methyl-5,6,7,8-tetrahydromethanopterin; Coenzyme B; 5-Amino-6-(1-D-ribitylamino)uracil; Coenzyme M 7-mercaptoheptanoylthreonine-phosphate heterodisulfide; 3-Sulfopyruvate; D-arabino-Hex-3-ulose 6-phosphate; (2R)-O-Phospho-3-sulfolactate; (2R)-3-Sulfolactate; S-(Hydroxymethyl)glutathione; (R)-(Homo)2-citrate; 2-Oxopimelate; 2-Oxosuberate; 7-Oxoheptanoic acid; 7-Mercaptoheptanoic acid; 7-Mercaptoheptanoylthreonine; (-)-threo-Iso(homo)2-citrate; (R)-(Homo)3-citrate; (-)-threo-Iso(homo)3-citrate; 5-Methyl-H4SPT; Tetrahydrosarcinapterin; Coenzyme F420-3; Coenzyme F420-1; Coenzyme F420-0; 7,8-Didemethyl-8-hydroxy-5-deazariboflavin; (2S)-Lactyl-2-diphospho-5'-guanosine; (2S)-2-Phospholactate; cis-(Homo)2-aconitate; cis-(Homo)3-aconitate; gamma-Glutamyltyramine; (5-Formylfuran-3-yl)methyl phosphate; [5-(Aminomethyl)furan-3-yl]methyl phosphate; [5-(Aminomethyl)furan-3-yl]methyl diphosphate; (4-{4-[2-(gamma-L-Glutamylamino)ethyl]phenoxymethyl}furan-2-yl)methanamine; 5-Amino-5-(4-hydroxybenzyl)-6-(D-ribitylimino)-5,6-dihydrouracil; Dehydro coenzyme F420-0; Enolpyruvoyl-2-diphospho-5'-guanosine

Related pathways:
  Glycolysis / Gluconeogenesis; Pentose phosphate pathway; Glycine, serine and threonine metabolism; Lysine biosynthesis; Glyoxylate and dicarboxylate metabolism; Other carbon fixation pathways; Riboflavin metabolism; Folate biosynthesis; Nitrogen metabolism; Sulfur metabolism
